Organism: Planotetraspora thailandica. Proteins placed by automatic annotation (unreviewed entries).

Sub-pathway: UDP-alpha-D-glucuronate from UDP-alpha-D-glucose
Step 1 of 1: UDP-glucose 6-dehydrogenase (EC 1.1.1.22). Genes: Pth03_16300 (A0A8J3XV22)
  UDP-alpha-D-glucose + 2 NAD(+) + H2O = UDP-alpha-D-glucuronate + 2 NADH + 3 H(+) [RHEA:23596]

Pathway: UDP-alpha-D-glucuronate biosynthesis (nucleotide-sugar biosynthesis) in Planotetraspora thailandica.
